Organism: Nonlabens tegetincola. Proteins placed by automatic annotation (unreviewed entries).

Sub-pathway: 1-deoxy-D-xylulose 5-phosphate from D-glyceraldehyde 3-phosphate and pyruvate
Step 1 of 1: 1-deoxy-D-xylulose-5-phosphate synthase (EC 2.2.1.7). Genes: dxs (JCM19294_2418, A0A090QJC5)
  D-glyceraldehyde 3-phosphate + pyruvate + H(+) = 1-deoxy-D-xylulose 5-phosphate + CO2 [RHEA:12605]

Pathway: 1-deoxy-D-xylulose 5-phosphate biosynthesis (metabolic intermediate biosynthesis) in Nonlabens tegetincola.
